Organism: Asparagus officinalis
Source: MapMan bin assignment (PLAZA 5.0)

Regulation (20):
evm.TU.AsparagusV1_10.1666.V1.1, evm.TU.AsparagusV1_07.1632.V1.1, evm.TU.AsparagusV1_08.1428.V1.1, evm.TU.AsparagusV1_07.1636.V1.1, evm.TU.AsparagusV1_08.2409.V1.1, evm.TU.AsparagusV1_06.236.V1.1, evm.TU.AsparagusV1_Unassigned.619.V1.1, evm.TU.AsparagusV1_08.3614.V1.1, evm.TU.AsparagusV1_01.1007.V1.1, evm.TU.AsparagusV1_02.451.V1.1, evm.TU.AsparagusV1_01.3176.V1.1, evm.TU.AsparagusV1_04.1803.V1.1, evm.TU.AsparagusV1_03.2376.V1.1, evm.TU.AsparagusV1_09.607.V1.1, evm.TU.AsparagusV1_04.930.V1.1, evm.TU.AsparagusV1_07.3140.V1.1, evm.TU.AsparagusV1_03.79.V1.1, evm.TU.AsparagusV1_03.947.V1.1, evm.TU.AsparagusV1_05.65.V1.1, evm.TU.AsparagusV1_07.3901.V1.1

Chelation-based strategy (7):
evm.TU.AsparagusV1_04.1636.V1.1, evm.TU.AsparagusV1_02.1119.V1.1, evm.TU.AsparagusV1_04.3390.V1.1, evm.TU.AsparagusV1_05.191.V1.1, evm.TU.AsparagusV1_08.43.V1.1, evm.TU.AsparagusV1_01.1171.V1.1, evm.TU.AsparagusV1_04.1384.V1.1

Storage (3):
evm.TU.AsparagusV1_05.3234.V1.1 evm.TU.AsparagusV1_06.1593.V1.1 evm.TU.AsparagusV1_07.702.V1.1

Long-distance transport (8):
evm.TU.AsparagusV1_10.157.V1.1, evm.TU.AsparagusV1_09.29.V1.1, evm.TU.AsparagusV1_05.467.V1.1, evm.TU.AsparagusV1_Unassigned.1131.V1.1, evm.TU.AsparagusV1_08.1005.V1.1, evm.TU.AsparagusV1_02.327.V1.1, evm.TU.AsparagusV1_09.31.V1.1, evm.TU.AsparagusV1_04.2180.V1.1

MapMan bin: Nutrient uptake > metal homeostasis > iron
Identifier: 25.4.2
Parent bin: Nutrient uptake > metal homeostasis
Child terms with annotated genes: Nutrient uptake > metal homeostasis > iron > regulation (20); Nutrient uptake > metal homeostasis > iron > chelation-based strategy uptake (7); Nutrient uptake > metal homeostasis > iron > iron storage (3); Nutrient uptake > metal homeostasis > iron > long-distance iron transport (8)
